Pathway: Propanoate metabolism - Pseudarthrobacter sp. NIBRBAC000502771
KEGG pathway psni00640
Organism: Pseudarthrobacter sp. NIBRBAC000502771 (Prokaryotes > Bacteria > Actinomycetota > Pseudarthrobacter)
Projected from a reference pathway through KEGG orthologs, so not all of it need apply to this organism.
Class: Metabolism > Carbohydrate metabolism

Reactions:
  Propanoyl-CoA <=> Propenoyl-CoA. Propanoyl-CoA + Oxygen <=> Propenoyl-CoA + Hydrogen peroxide (R12356, EC 1.3.3.6). Catalysed by acyl-CoA oxidase: NIBR502771_15050.
  Propenoyl-CoA <=> 3-Hydroxypropionyl-CoA. 3-Hydroxypropionyl-CoA <=> Propenoyl-CoA + H2O (R03045, EC 4.2.1.17). Catalysed by enoyl-CoA hydratase: NIBR502771_02490.
  3-Oxopropanoate => Acetyl-CoA. 3-Oxopropanoate + CoA + NAD+ <=> Acetyl-CoA + CO2 + NADH + H+ (R00705, EC 1.2.1.18, 1.2.1.27). Catalysed by malonate-semialdehyde dehydrogenase (acetylating) / methylmalonate-semialdehyde dehydrogenase: NIBR502771_00585, NIBR502771_18950.
  3-Oxopropanoate => Acetyl-CoA. 3-Oxopropanoate + CoA + NADP+ <=> Acetyl-CoA + CO2 + NADPH + H+ (R00706, EC 1.2.1.18). Catalysed by malonate-semialdehyde dehydrogenase (acetylating) / methylmalonate-semialdehyde dehydrogenase: NIBR502771_00585, NIBR502771_18950.
  Propanoyl-CoA => (S)-Methylmalonyl-CoA. ATP + Propanoyl-CoA + HCO3- <=> ADP + Orthophosphate + (S)-Methylmalonyl-CoA (R01859, EC 6.4.1.3). Catalysed by acetyl-CoA/propionyl-CoA/long-chain acyl-CoA carboxylase, biotin carboxylase, biotin carboxyl carrier protein: NIBR502771_00100, NIBR502771_19205; propionyl-CoA/long-chain acyl-CoA carboxylase carboxyl transferase subunit: NIBR502771_19165.
  Oxaloacetate + Propanoyl-CoA <=> 2-Methylcitrate. 2-Methylcitrate + CoA <=> Propanoyl-CoA + Oxaloacetate + H2O (R00931, EC 2.3.3.5). Catalysed by 2-methylcitrate synthase: NIBR502771_18060.
  2-Methylcitrate => (Z)-But-2-ene-1,2,3-tricarboxylate. 2-Methylcitrate <=> (Z)-But-2-ene-1,2,3-tricarboxylate + H2O (R04424, EC 4.2.1.79). Catalysed by 2-methylcitrate dehydratase: NIBR502771_18050.
  (Z)-But-2-ene-1,2,3-tricarboxylate <=> (2S,3R)-3-Hydroxybutane-1,2,3-tricarboxylate. (2S,3R)-3-Hydroxybutane-1,2,3-tricarboxylate <=> (Z)-But-2-ene-1,2,3-tricarboxylate + H2O (R04425, EC 4.2.1.99). Catalysed by aconitate hydratase A / 2-methylisocitrate dehydratase: NIBR502771_17305.
  (2S,3R)-3-Hydroxybutane-1,2,3-tricarboxylate <=> Succinate. (2S,3R)-3-Hydroxybutane-1,2,3-tricarboxylate <=> Pyruvate + Succinate (R00409, EC 4.1.3.30). Catalysed by isocitrate/methylisocitrate lyase: aceA (NIBR502771_01835); methylisocitrate lyase: prpB (NIBR502771_18055).
  Propanoyl-CoA <=> Propionyladenylate. Propionyladenylate + CoA <=> AMP + Propanoyl-CoA (R00926, EC 6.2.1.1, 6.2.1.17). Catalysed by acetyl-CoA synthetase: acs (NIBR502771_02340), NIBR502771_07825, acs (NIBR502771_08525), acsA (NIBR502771_09265); propionyl-CoA synthetase: NIBR502771_18040.
  Propionyladenylate <=> Propanoate. ATP + Propanoate <=> Diphosphate + Propionyladenylate (R01354, EC 6.2.1.1, 6.2.1.17). Catalysed by acetyl-CoA synthetase: acs, NIBR502771_07825, acsA; propionyl-CoA synthetase: NIBR502771_18040.
  Propanoyl phosphate <=> Propanoyl-CoA. Propanoyl-CoA + Orthophosphate <=> Propanoyl phosphate + CoA (R00921, EC 2.3.1.8). Catalysed by phosphate acetyltransferase: NIBR502771_09055.
  Thiamin diphosphate + 2-Oxobutanoate => 2-(alpha-Hydroxypropyl)thiamine diphosphate. 2-Oxobutanoate + Thiamin diphosphate <=> 2-(alpha-Hydroxypropyl)thiamine diphosphate + CO2 (R10996, EC 1.2.4.4). Catalysed by 2-oxoisovalerate dehydrogenase E1 component subunit alpha: pdhA (NIBR502771_05965), pdhA (NIBR502771_09850), pdhA (NIBR502771_18705); 2-oxoisovalerate dehydrogenase E1 component subunit beta: NIBR502771_05970, NIBR502771_09855, NIBR502771_18700.
  2-(alpha-Hydroxypropyl)thiamine diphosphate + Enzyme N6-(lipoyl)lysine <=> Enzyme N6-(S-propyldihydrolipoyl)lysine + Thiamin diphosphate (R10997, EC 1.2.4.4). Catalysed by 2-oxoisovalerate dehydrogenase E1 component subunit alpha: pdhA; 2-oxoisovalerate dehydrogenase E1 component subunit beta: NIBR502771_05970, NIBR502771_09855, NIBR502771_18700.
  Enzyme N6-(S-propyldihydrolipoyl)lysine => Enzyme N6-(dihydrolipoyl)lysine + Propanoyl-CoA. Propanoyl-CoA + Enzyme N6-(dihydrolipoyl)lysine <=> CoA + Enzyme N6-(S-propyldihydrolipoyl)lysine (R10998, EC 2.3.1.168). Catalysed by 2-oxoisovalerate dehydrogenase E2 component (dihydrolipoyl transacylase): NIBR502771_05975, NIBR502771_09860, NIBR502771_18695.
  Enzyme N6-(dihydrolipoyl)lysine => Enzyme N6-(lipoyl)lysine. Enzyme N6-(dihydrolipoyl)lysine + NAD+ <=> Enzyme N6-(lipoyl)lysine + NADH + H+ (R07618, EC 1.8.1.4). Catalysed by dihydrolipoyl dehydrogenase: lpdA (NIBR502771_17500).
  Propanoate <=> Propanoyl phosphate. ATP + Propanoate <=> ADP + Propanoyl phosphate (R01353, EC 2.7.2.1). Catalysed by acetate kinase: NIBR502771_09085.
  beta-Alanine <=> 3-Oxopropanoate. beta-Alanine + 2-Oxoglutarate <=> 3-Oxopropanoate + L-Glutamate (R00908, EC 2.6.1.19). Catalysed by 4-aminobutyrate aminotransferase / (S)-3-amino-2-methylpropionate transaminase / 5-aminovalerate transaminase: gabT (NIBR502771_10285).
  Acetyl-CoA => Malonyl-CoA. ATP + Acetyl-CoA + HCO3- <=> ADP + Orthophosphate + Malonyl-CoA (R00742, EC 6.4.1.2). Catalysed by acetyl-CoA/propionyl-CoA/long-chain acyl-CoA carboxylase, biotin carboxylase, biotin carboxyl carrier protein: NIBR502771_00100, NIBR502771_19205.
  (S)-Methylmalonate semialdehyde => Propanoyl-CoA. (S)-Methylmalonate semialdehyde + CoA + NAD+ <=> Propanoyl-CoA + CO2 + NADH + H+ (R00935, EC 1.2.1.27). Catalysed by malonate-semialdehyde dehydrogenase (acetylating) / methylmalonate-semialdehyde dehydrogenase: NIBR502771_00585, NIBR502771_18950.
  Succinate <=> Succinyl-CoA. ATP + Succinate + CoA <=> ADP + Orthophosphate + Succinyl-CoA (R00405, EC 6.2.1.5). Catalysed by succinyl-CoA synthetase alpha subunit: sucD (NIBR502771_00675); succinyl-CoA synthetase beta subunit: sucC (NIBR502771_00680).
  2-Hydroxybutanoic acid <=> 2-Oxobutanoate. 2-Hydroxybutanoic acid + NAD+ <=> 2-Oxobutanoate + NADH + H+ (R01000, EC 1.1.1.27). Catalysed by L-lactate dehydrogenase: NIBR502771_06160.

Modules complete in this genome:
  Methylcitrate cycle (M00982)
